Gut microbiome atlas model msp_0558: Amino sugar and nucleotide sugar metabolism
Organism: unclassified Blautia (metagenomic species pangenome msp_0558)
16 reactions.
The model file names no subsystems; reactions are grouped by the subsystem or pathway that their identifiers have in BiGG, VMH, KEGG or MetaCyc, so a group may be only a fragment of its pathway.

1. Hexosaminidase (rxn00016), EC 3.2.1.52
   H2O + Chitobiose → 2 N-Acetyl-D-glucosamine  (cytosol)

2. CTP:N-acylneuraminate cytidylyltransferase (rxn00827), EC 2.7.7.43
   CTP + Neu5Ac → PPi + CMP-N-acetylneuraminate  (cytosol)

3. N-Acetylneuraminate pyruvate-lyase (rxn01322), EC 4.1.3.3
   Neu5Ac ⇌ Pyruvate + N-Acetyl-D-mannosamine  (cytosol)

4. N-Acetyl-D-glucosamine-6-phosphate amidohydrolase (rxn01484), EC 3.5.1.25
   H2O + N-Acetyl-D-glucosamine 6-phosphate → Acetate + D-Glucosamine phosphate  (cytosol)

5. D-Glucosamine-6-phosphate ketol-isomerase(deaminating) (rxn00552), EC 3.5.99.6
   H2O + D-Glucosamine phosphate ⇌ NH3 + D-fructose-6-phosphate  (cytosol)

6. D-Glucosamine 1-phosphate 1,6-phosphomutase (rxn01485), EC 5.4.2.10, 5.4.2.2
   D-Glucosamine1-phosphate ⇌ D-Glucosamine phosphate  (cytosol)

7. N-Acetyl-D-glucosamine 6-phosphate 2-epimerase (rxn01506), EC 5.1.3.9
   N-Acetyl-D-glucosamine 6-phosphate ⇌ N-Acetylmannosamine 6-phosphate  (cytosol)

8. CTP:N-acylneuraminate cytidylyltransferase (rxn02943), EC 2.7.7.43
   CTP + NeuNGc → PPi + CMP-NeuNGc  (cytosol)

9. Acetyl-CoA:D-glucosamine-1-phosphate N-acetyltransferase (rxn03638), EC 2.3.1.157, 2.3.1.4
   Acetyl-CoA + D-Glucosamine1-phosphate → CoA + H+ + N-Acetyl-D-glucosamine1-phosphate  (cytosol)

10. UTP:N-acetyl-alpha-D-glucosamine-1-phosphate uridylyltransferase (rxn00293), EC 2.7.7.23
   UTP + N-Acetyl-D-glucosamine1-phosphate ⇌ PPi + UDP-N-acetylglucosamine  (cytosol)

11. UDP-N-acetyl-D-glucosamine 2-epimerase (rxn00297), EC 5.1.3.14
   UDP-N-acetylglucosamine ⇌ UDP-N-acetyl-D-mannosamine  (cytosol)

12. rxn01953, EC 3.1.4.-, 5.1.3.14
   H2O + UDP-N-acetyl-D-mannosamine → UDP + N-Acetyl-D-mannosamine  (cytosol)

13. Phosphoenolpyruvate:UDP-N-acetyl-D-glucosamine (rxn00461), EC 2.5.1.7
   UDP-N-acetylglucosamine + Phosphoenolpyruvate ⇌ Phosphate + H+ + UDP-N-acetylglucosamine enolpyruvate  (cytosol)

14. UDP-N-acetylmuramate:NADP+ oxidoreductase (rxn02284), EC 1.1.1.158
   NADH + H+ + UDP-N-acetylglucosamine enolpyruvate → NAD + UDP-MurNAc  (cytosol)

15. UDP-N-acetylmuramate:NADP+ oxidoreductase (rxn02285), EC 1.1.1.158
   NADPH + H+ + UDP-N-acetylglucosamine enolpyruvate → NADP + UDP-MurNAc  (cytosol)

16. rxn07476, EC 2.7.8.-
   Undecaprenylphosphate + UDP-L-Ara4FN ⇌ UDP + Undecaprenyl phosphate alpha-L-Ara4FN  (cytosol)